# Ascorbate and aldarate metabolism - Thermothelomyces thermophilus
KEGG pathway mtm00053
Organism: Thermothelomyces thermophilus (Eukaryotes > Fungi > Ascomycetes > Sordariomycetes)
The steps and any description are KEGG's general ones. This genome's genes are matched to them by orthology.
Class: Metabolism > Carbohydrate metabolism

[Reactions]
- UDP-glucose => UDP-glucuronate. UDP-glucose + H2O + 2 NAD+ <=> UDP-glucuronate + 2 NADH + 2 H+ (R00286, EC 1.1.1.22). Catalysed by UDPglucose 6-dehydrogenase: MYCTH_2110542.
- D-Glucuronate <=> L-Gulonate. L-Gulonate + NADP+ <=> D-Glucuronate + NADPH + H+ (R01481, EC 1.1.1.2). Catalysed by alcohol dehydrogenase (NADP+): MYCTH_112014, MYCTH_84302.
- L-Gulono-1,4-lactone => L-xylo-Hexulonolactone. L-Gulono-1,4-lactone + Oxygen <=> L-xylo-Hexulonolactone + Hydrogen peroxide (R03184, EC 1.1.3.8). Catalysed by L-gulonolactone oxidase: MYCTH_44863.
- myo-Inositol => D-Glucuronate. myo-Inositol + Oxygen <=> D-Glucuronate + H2O (R01184, EC 1.13.99.1). Catalysed by inositol oxygenase: MYCTH_111314.
- D-Glucuronolactone <=> D-Glucarate. D-Glucuronolactone + NAD+ + 2 H2O <=> D-Glucarate + NADH + H+ (R02957, EC 1.2.1.3). Catalysed by aldehyde dehydrogenase (NAD+): MYCTH_2140820, MYCTH_2299913, MYCTH_2304244.
- 2,5-Dioxopentanoate <=> 2-Oxoglutarate. 2,5-Dioxopentanoate + NADP+ + H2O <=> 2-Oxoglutarate + NADPH + H+ (R00264, EC 1.2.1.3). Catalysed by aldehyde dehydrogenase (NAD+): MYCTH_2140820, MYCTH_2299913, MYCTH_2304244.
- D-Arabinono-1,4-lactone => Dehydro-D-arabinono-1,4-lactone. D-Arabinono-1,4-lactone + Oxygen <=> Dehydro-D-arabinono-1,4-lactone + Hydrogen peroxide (R02715, EC 1.1.3.37). Catalysed by D-arabinono-1,4-lactone oxidase: MYCTH_2297573.
